# Sirt5
Organism: Mus musculus (translated from human by orthology)
Modification: post translational modification
Protein name: NAD-dependent protein deacylase sirtuin-5, mitochondrial

Substrates and sites (the sources may list a subunit or partner of the modifying enzyme):
Hmgcs2: Lys83 [SIGNOR; PMID 24315375]; Lys310 [SIGNOR; PMID 24315375]
Shmt2: Lys280 [SIGNOR; PMID 34929314]